Organism: Endobacter medicaginis. Proteins placed by automatic annotation (unreviewed entries).

Sub-pathway: phenylpyruvate from prephenate
Step 1 of 1: prephenate dehydratase (EC 4.2.1.51). Genes: FHR90_000587 (A0A839UWM3)
  prephenate + H(+) = 3-phenylpyruvate + CO2 + H2O [RHEA:21648]

Pathway: L-phenylalanine biosynthesis (amino-acid biosynthesis) in Endobacter medicaginis.
